Phytohormone action > ethylene > perception and signal transduction > signal transducer EIN2 kinase (CTR1)
Lactuca sativa, MapMan bin assignment (PLAZA 5.0)

Identifier: 11.5.2.5
Parent bin: Phytohormone action > ethylene > perception and signal transduction

Genes assigned to this bin (1):
- Lsat_1_v5_gn_2_21380
